Organism: Pelagibacterium lacus. Proteins placed by automatic annotation (unreviewed entries).

Sub-pathway: menaquinol from 1,4-dihydroxy-2-naphthoate
Step 2 of 2: demethylmenaquinone methyltransferase (EC 2.1.1.163); 2-methoxy-6-polyprenyl-1,4-benzoquinol methylase (EC 2.1.1.201). Genes: ubiE (DVH29_06615, A0A369WBJ4)
  a 2-demethylmenaquinol + S-adenosyl-L-methionine = a menaquinol + S-adenosyl-L-homocysteine + H(+) [RHEA:42640]
  a 2-methoxy-6-(all-trans-polyprenyl)benzene-1,4-diol + S-adenosyl-L-methionine = a 5-methoxy-2-methyl-3-(all-trans-polyprenyl)benzene-1,4-diol + S-adenosyl-L-homocysteine + H(+) [RHEA:28286]

Pathway: menaquinone biosynthesis (quinol/quinone metabolism) in Pelagibacterium lacus.
